Transport, Outer Membrane in Pseudovibrio ascidiaceicola DSM 16392
Subsystem of EMBL GEMs Pseudovibrio ascidiaceicola DSM 16392, a genome-scale metabolic model of Pseudovibrio ascidiaceicola DSM 16392. It holds 29 reactions and 8 genes.
The model file names no subsystems; reactions are grouped by the subsystem or pathway that their identifiers have in BiGG, VMH, KEGG or MetaCyc, so a group may be only a fragment of its pathway.

1. Ketogluconate transport via diffusion  extracellular to periplasm
   2-Dehydro-D-gluconate [extracellular space] ⇌ 2-Dehydro-D-gluconate [periplasm]

2. 3,4DHBZt2
   3,4-Dihydroxybenzoate [extracellular space] ⇌ 3,4-Dihydroxybenzoate [periplasm]
   Genes: WP_093517371.1

3. 3-methylbutanoic acid transport via diffusion (extracellular to periplasm)
   3-Methylbutanoic acid [extracellular space] ⇌ 3-Methylbutanoic acid [periplasm]
   Genes: WP_063309693.1

4. 3OXOADPt LPAREN ex RPAREN
   3-Oxoadipate [extracellular space] ⇌ 3-Oxoadipate [periplasm]

5. 4-hydroxybenzaldehyde transport via diffusion (extracellular to periplasm)
   4-Hydroxybenzaldehyde [extracellular space] ⇌ 4-Hydroxybenzaldehyde [periplasm]
   Genes: WP_063309693.1

6. 4-Hydroxybenzoate transport (extracellular)
   4-Hydroxybenzoate [extracellular space] ⇌ 4-Hydroxybenzoate [periplasm]
   Genes: WP_063309693.1

7. Arsenate transporter (extracellular to periplasm)
   Arsenate [extracellular space] ⇌ Arsenate [periplasm]
   Genes: WP_063309693.1

8. Butanol transport via diffusion (extracellular to periplasm)
   Butanol [extracellular space] ⇌ Butanol [periplasm]
   Genes: WP_063309693.1

9. Benzaldehyde transport via diffusion (Extra-organism to periplasm)
   Benzaldehyde [periplasm] ⇌ Benzaldehyde [extracellular space]
   Genes: WP_063309693.1

10. Fatty acid (dodecanoate) transport via facilitated irreversible diffusion (extracellular to periplasm)
   Dodecanoate (n-C12:0) [extracellular space] → Dodecanoate (n-C12:0) [periplasm]
   Genes: WP_093521216.1

11. Fe-enterobactin transport via ton system (extracellular)
   Fe-enterobactin [extracellular space] + H+ [periplasm] → H+ [cytosol] + Fe-enterobactin [periplasm]

12. Guanine transport via diffusion (extracellular to periplasm)
   Guanine [extracellular space] ⇌ Guanine [periplasm]
   Genes: WP_063309693.1

13. Hexadecanoate transport via facilitated irreversible diffusion (extracellular to periplasm)
   Hexadecanoate (n-C16:0) [extracellular space] → Hexadecanoate (n-C16:0) [periplasm]
   Genes: WP_093521216.1

14. Hexadecenoate transport via facilitated irreversible diffusion (extracellular to periplasm)
   Hexadecenoate (n-C16:1) [extracellular space] → Hexadecenoate (n-C16:1) [periplasm]
   Genes: WP_093521216.1

15. 4-hydroxyphenylacetate transport via diffusion (extracellular to periplasm)
   4-Hydroxyphenylacetate [extracellular space] ⇌ 4-Hydroxyphenylacetate [periplasm]
   Genes: WP_093519201.1 or WP_093522135.1

16. Isobutyrate transport via diffusion (extracellular to periplasm)
   Isobutyrate [extracellular space] ⇌ Isobutyrate [periplasm]
   Genes: WP_063309693.1

17. KDO(2)-lipid IV A transport via vector (periplasm to extracellular)
   KDO(2)-lipid IV(A) [periplasm] → KDO(2)-lipid IV(A) [extracellular space]

18. Octadecanoate transport via facilitated irreversible diffusion (extracellular to periplasm)
   Octadecanoate (n-C18:0) [extracellular space] → Octadecanoate (n-C18:0) [periplasm]
   Genes: WP_093521216.1

19. Octadecenoate (n-C18:1) transport via facilitated irreversible diffusion (extracellular to periplasm)
   Octadecenoate (n-C18:1) [extracellular space] → Octadecenoate (n-C18:1) [periplasm]
   Genes: WP_093521216.1

20. Oxalate:Formate antiporter (extracellular to periplasm)
   Oxalate [extracellular space] ⇌ Oxalate [periplasm]
   Genes: WP_063309693.1

21. Salmochelin S4 Fe III transport via ton system extracellular
   H+ [periplasm] + Salmochelin-S4-Fe-III [extracellular space] → H+ [cytosol] + Salmochelin-S4-Fe-III [periplasm]

22. Toluene  outer membrane porin transport
   Toluene [extracellular space] ⇌ Toluene [periplasm]
   Genes: WP_063309693.1

23. Tetradecanoate transport via facilitated irreversible diffusion (extracellular to periplasm)
   Tetradecanoate (n-C14:0) [extracellular space] → Tetradecanoate (n-C14:0) [periplasm]
   Genes: WP_093521216.1

24. Tetradecenoate transport via facilitated irreversible diffusion (extracellular to periplasm)
   Tetradecenoate (n-C14:1) [extracellular space] → Tetradecenoate (n-C14:1) [periplasm]
   Genes: WP_093521216.1

25. Uridine transport via diffusion (extracellular to periplasm)
   Uridine [extracellular space] ⇌ Uridine [periplasm]

26. Novobiocin transport via diffusion (extracellular to periplasm)
   Novobiocin [extracellular space] ⇌ Novobiocin [periplasm]
   Genes: none (spontaneous)

27. Novobiocin transport via TolC system
   H+ [periplasm] + Novobiocin [periplasm] → H+ [cytosol] + Novobiocin [extracellular space]
   Genes: WP_093516868.1 and WP_093517102.1 and WP_093520976.1

28. Rifampin transport via diffusion (extracellular to periplasm)
   Rifampin [extracellular space] ⇌ Rifampin [periplasm]
   Genes: none (spontaneous)

29. Rifampin transport via TolC system
   H+ [periplasm] + Rifampin [periplasm] → H+ [cytosol] + Rifampin [extracellular space]
   Genes: WP_093516868.1 and WP_093517102.1 and WP_093520976.1

Genes: WP_093517371.1, WP_063309693.1, WP_093521216.1, WP_093519201.1, WP_093522135.1, WP_093516868.1, WP_093517102.1, WP_093520976.1